# KEGG_ATP-DEPENDENT_RNA_HELICASE_DDX41

Organism: Populus trichocarpa
Source: PlantGSEA

ATP-dependent RNA helicase DDX41

Genes (1):
Potri.004G224000
